Organism: Brachybacterium endophyticum. Proteins placed by automatic annotation (unreviewed entries).

Member: pyruvate, water dikinase (EC 2.7.9.2). Genes: DEO23_03095 (A0A2U2RPD5)
  pyruvate + ATP + H2O = phosphoenolpyruvate + AMP + phosphate + 2 H(+) [RHEA:11364]
Member: glucose-6-phosphate isomerase (EC 5.3.1.9). Genes: pgi (DEO23_07795, A0A2U2RLU3)
  alpha-D-glucose 6-phosphate = beta-D-fructose 6-phosphate [RHEA:11816]
Member: triose-phosphate isomerase (EC 5.3.1.1). Genes: tpiA (DEO23_11210, A0A2U2RIZ2), DEO23_00575 (A0A2U2RN27)
  D-glyceraldehyde 3-phosphate = dihydroxyacetone phosphate [RHEA:18585]

Pathway: gluconeogenesis (carbohydrate biosynthesis) in Brachybacterium endophyticum.
